L-threonine degradation via oxydo-reductase pathway in Pantoea deleyi

Class: Amino-acid degradation. Proteins placed by automatic annotation (unreviewed entries).

Sub-pathway: glycine from L-threonine
Step 1 of 2: L-threonine 3-dehydrogenase (EC 1.1.1.103). Genes: tdh (FJW01_07930, A0A506QAR0)
  L-threonine + NAD(+) = (2S)-2-amino-3-oxobutanoate + NADH + H(+) [RHEA:13161]
Step 2 of 2: glycine C-acetyltransferase (EC 2.3.1.29). Genes: kbl (FJW01_07925, A0A506QCG0)
  glycine + acetyl-CoA = (2S)-2-amino-3-oxobutanoate + CoA [RHEA:20736]
